EMBL GEMs Mycobacterium haemophilum DSM 44634 ATCC 29548: Membrane bioenergetics
Organism: Mycobacterium haemophilum DSM 44634 ATCC 29548
3 reactions and 3 genes.
The model file names no subsystems; reactions are grouped by the subsystem or pathway that their identifiers have in BiGG, VMH, KEGG or MetaCyc, so a group may be only a fragment of its pathway.

reaction | equation | compartment | EC | gene rule | PMID
FMNRy: FMN reductase  NADPH dependent | FMN + H+ + NADPH -> NADP+ + Flavin mononucleotide reduced | cytosol | - | - | -
NADH4: NADH dehydrogenase  Menaquinone 7  no proton | H+ + NADH + Menaquinone 7 -> NAD+ + Menaquinol 7 | cytosol | - | WP_047314171.1 or WP_054879464.1 or WP_054880002.1 | -
NTR3B: Nitrate reductase | 2 H+ [cytosol] + Nitrate [cytosol] + Menaquinol 7 [cytosol] -> H2O [cytosol] + Nitrite [cytosol] + 2 H+ [extracellular space] + Menaquinone 7 [cytosol] | several | - | - | -